A KEGG organism pathway
Organism: Dictyoglomus thermophilum (Prokaryotes > Bacteria > Dictyoglomota > Dictyoglomus)
Projected from a reference pathway through KEGG orthologs, so not all of it need apply to this organism.

## Reaction sequence 1 (genes listed for only part of it)
Step 1: CO2 + D-Ribulose 1,5-bisphosphate => 3-Phospho-D-glycerate. Reaction R00024. No gene is listed for this step.
Step 2: 3-Phospho-D-glycerate => 3-Phospho-D-glyceroyl phosphate. ATP + 3-Phospho-D-glycerate <=> ADP + 3-Phospho-D-glyceroyl phosphate (R01512, EC 2.7.2.3). Catalysed by phosphoglycerate kinase: pgk (DICTH_1003).
Step 3: 3-Phospho-D-glyceroyl phosphate => D-Glyceraldehyde 3-phosphate. D-Glyceraldehyde 3-phosphate + Orthophosphate + NAD+ <=> 3-Phospho-D-glyceroyl phosphate + NADH + H+ (R01061, EC 1.2.1.12). Catalysed by glyceraldehyde 3-phosphate dehydrogenase (phosphorylating): gap (DICTH_1453).
Step 4: D-Glyceraldehyde 3-phosphate <=> Glycerone phosphate (R01015, EC 5.3.1.1). Catalysed by triosephosphate isomerase (TIM): tpiA (DICTH_1005).
Step 5: D-Glyceraldehyde 3-phosphate + Glycerone phosphate => D-Fructose 1,6-bisphosphate. D-Fructose 1,6-bisphosphate <=> Glycerone phosphate + D-Glyceraldehyde 3-phosphate (R01068, EC 4.1.2.13). Catalysed by fructose-bisphosphate aldolase, class II: fba (DICTH_1737).
Step 6: D-Fructose 1,6-bisphosphate => D-Fructose 6-phosphate. Reaction R00762. No gene is listed for this step.
Step 7: D-Fructose 6-phosphate + D-Glyceraldehyde 3-phosphate <=> D-Erythrose 4-phosphate + D-Xylulose 5-phosphate (R01067, EC 2.2.1.1). Catalysed by transketolase: DICTH_1910.
Step 8: D-Erythrose 4-phosphate + Glycerone phosphate => Sedoheptulose 1,7-bisphosphate. Sedoheptulose 1,7-bisphosphate <=> Glycerone phosphate + D-Erythrose 4-phosphate (R01829, EC 4.1.2.13). Catalysed by fructose-bisphosphate aldolase, class II: fba.
Step 9: From the product of step 7: D-Erythrose 4-phosphate + D-Fructose 6-phosphate => Sedoheptulose 7-phosphate + D-Glyceraldehyde 3-phosphate. Reaction R08575. No gene is listed for this step.
Step 10: From the product of step 8: Sedoheptulose 1,7-bisphosphate => Sedoheptulose 7-phosphate. Reaction R01845. No gene is listed for this step.
Step 11: Sedoheptulose 7-phosphate + D-Glyceraldehyde 3-phosphate <=> D-Ribose 5-phosphate + D-Xylulose 5-phosphate (R01641, EC 2.2.1.1). Catalysed by transketolase: DICTH_1910.
Step 12: D-Ribose 5-phosphate <=> D-Ribulose 5-phosphate (R01056, EC 5.3.1.6). Catalysed by ribose 5-phosphate isomerase B: rpiB (DICTH_0651).
Step 13: From the product of step 11: D-Xylulose 5-phosphate => D-Ribulose 5-phosphate. D-Ribulose 5-phosphate <=> D-Xylulose 5-phosphate (R01529, EC 5.1.3.1). Catalysed by ribulose-phosphate 3-epimerase: rpe (DICTH_1329).
Step 14: D-Ribulose 5-phosphate => D-Ribulose 1,5-bisphosphate. Reaction R01523. No gene is listed for this step.

## Reaction sequence 2 (genes listed for only part of it)
Step 1: Phosphoenolpyruvate => Oxaloacetate. Orthophosphate + Oxaloacetate <=> H2O + Phosphoenolpyruvate + CO2 (R00345, EC 4.1.1.31). Catalysed by phosphoenolpyruvate carboxylase: ppcA (DICTH_0332).
Step 2: Oxaloacetate => (S)-Malate. Reaction R00343. No gene is listed for this step.
Step 3: (S)-Malate <=> Pyruvate + CO2. Reaction R00216. No gene is listed for this step.
Step 4: Pyruvate => Phosphoenolpyruvate. ATP + Pyruvate + Orthophosphate <=> AMP + Phosphoenolpyruvate + Diphosphate (R00206, EC 2.7.9.1). Catalysed by pyruvate, orthophosphate dikinase: ppdK (DICTH_1202).

Name of this pathway: Carbon fixation in photosynthetic organisms - Dictyoglomus thermophilum
KEGG pathway dth00710
Class: Metabolism > Energy metabolism
